Organism: Dickeya chrysanthemi Ech1591. Proteins placed by automatic annotation (unreviewed entries).

Sub-pathway: 7,8-dihydroneopterin triphosphate from GTP
Step 1 of 1: GTP cyclohydrolase I (EC 3.5.4.16). Genes: folE (Dd1591_2405, C6CKD1)
  GTP + H2O = 7,8-dihydroneopterin 3'-triphosphate + formate + H(+) [RHEA:17473]

Pathway: 7,8-dihydroneopterin triphosphate biosynthesis (cofactor biosynthesis) in Dickeya chrysanthemi Ech1591.
